Biotin biosynthesis in Pseudidiomarina andamanensis W-5T

Genome GCF_009734345.1 (Gammaproteobacteria); 7 of 8 orthologous groups present.

- UbiE, Ubiquinone/menaquinone biosynthesis C-methylase UbiE/MenG (COG2226): D3795_RS01890 (WP_156265905.1, 203 aa), D3795_RS02765 (WP_310942407.1, 261 aa), D3795_RS04810 (WP_156266724.1, 248 aa), D3795_RS07400 (WP_156267530.1, 251 aa)
- CypX, Cytochrome P450 (COG2124; EC 1.14.14.46): D3795_RS03740 (WP_156266369.1, 360 aa)
  a C2-C8-saturated long-chain fatty acyl-[ACP] + 2 reduced [flavodoxin] + 3 O2 = 6-carboxyhexanoyl-[ACP] + a fatty aldehyde + 2 oxidized [flavodoxin] + 3 H2O + 3 H(+)
- BioF, 7-keto-8-aminopelargonate synthetase (COG0156; EC 2.3.1.47): D3795_RS02760 (WP_156266064.1, 376 aa), D3795_RS09975 (WP_156268392.1, 397 aa)
  6-carboxyhexanoyl-[ACP] + L-alanine + H(+) = (8S)-8-amino-7-oxononanoate + holo-[ACP] + CO2
- BioA, Adenosylmethionine-8-amino-7-oxononanoate aminotransferase (COG0161; EC 2.6.1.62): D3795_RS02750 (WP_156266062.1, 427 aa)
  (8S)-8-amino-7-oxononanoate + S-adenosyl-L-methionine = S-adenosyl-4-methylsulfanyl-2-oxobutanoate + (7R,8S)-7,8-diammoniononanoate
- BioD, Dethiobiotin synthetase (COG0132; EC 6.3.3.3): D3795_RS02770 (WP_310942380.1, 245 aa)
  (7R,8S)-7,8-diammoniononanoate + CO2 + ATP = (4R,5S)-dethiobiotin + ADP + phosphate + 3 H(+)
- BioB, Biotin synthase (COG0502; EC 2.8.1.6): D3795_RS02755 (WP_156266063.1, 346 aa)
  (4R,5S)-dethiobiotin + (sulfur carrier)-SH + 2 reduced [2Fe-2S]-[ferredoxin] + 2 S-adenosyl-L-methionine = (sulfur carrier)-H + biotin + 2 5'-deoxyadenosine + 2 L-methionine + 2 oxidized [2Fe-2S]-[ferredoxin]
- BirA2, Biotin-protein ligase (COG0340; EC 6.3.4.15): D3795_RS05490 (WP_156266926.1, 329 aa)
  biotin + L-lysyl-[protein] + ATP = N(6)-biotinyl-L-lysyl-[protein] + AMP + diphosphate + H(+)
Not found in this genome: BioW (COG1424)
